Protoheme biosynthesis in Corynebacterium suranareeae

Class: Porphyrin-containing compound metabolism. Proteins placed by automatic annotation (unreviewed entries).

Member: coproporphyrinogen III oxidase (coproporphyrin-forming) (EC 1.3.3.15). Genes: hemY (N24_0575, A0A160PM29)
  coproporphyrinogen III + 3 O2 = coproporphyrin III + 3 H2O2 [RHEA:43436]
Member: coproporphyrin ferrochelatase (EC 4.99.1.9). Genes: hemH (N24_1628, A0A160PTQ1)
  Fe-coproporphyrin III + 2 H(+) = coproporphyrin III + Fe(2+) [RHEA:49572]
